Chlorocyclohexane and chlorobenzene degradation - Streptomyces koyangensis
KEGG pathway sky00361
Organism: Streptomyces koyangensis (Prokaryotes > Bacteria > Actinomycetota > Streptomyces)
Derived from the reference map by orthology, which does not show that the pathway is active here.
Class: Metabolism > Xenobiotics biodegradation and metabolism

## Reactions
  2,5-Dichloro-carboxymethylenebut-2-en-4-olide => 2,5-Dichloro-4-oxohex-2-enedioate. 2,5-Dichloro-carboxymethylenebut-2-en-4-olide + H2O <=> 2,5-Dichloro-4-oxohex-2-enedioate (R06835, EC 3.1.1.45). Catalysed by carboxymethylenebutenolidase: D0C37_14260.
  Chloroacetic acid => Glycolate. Chloroacetic acid + H2O <=> Glycolate + Hydrochloric acid (R05287, EC 3.8.1.2, 3.8.1.3). Catalysed by 2-haloacid dehalogenase: D0C37_14595; haloacetate dehalogenase: D0C37_15070.
  cis-2-Chloro-4-carboxymethylenebut-2-en-1,4-olide => 2-Chloromaleylacetate. cis-2-Chloro-4-carboxymethylenebut-2-en-1,4-olide + H2O <=> 2-Chloromaleylacetate (R05511, EC 3.1.1.45). Catalysed by carboxymethylenebutenolidase: D0C37_14260.
  trans-4-Carboxymethylenebut-2-en-4-olide => 2-Maleylacetate. trans-4-Carboxymethylenebut-2-en-4-olide + H2O <=> 2-Maleylacetate (R06838, EC 3.1.1.45). Catalysed by carboxymethylenebutenolidase: D0C37_14260.
  cis-4-Carboxymethylenebut-2-en-4-olide => 2-Maleylacetate. cis-4-Carboxymethylenebut-2-en-4-olide + H2O <=> 2-Maleylacetate (R03893, EC 3.1.1.45). Catalysed by carboxymethylenebutenolidase: D0C37_14260.
  Protoanemonin => cis-Acetylacrylate. Protoanemonin + H2O <=> cis-Acetylacrylate (R05510, EC 3.1.1.45). Catalysed by carboxymethylenebutenolidase: D0C37_14260.
  2,3,5-Trichlorodienelactone => 2,3,5-Trichloromaleylacetate. 2,3,5-Trichlorodienelactone + H2O <=> 2,3,5-Trichloromaleylacetate (R09136, EC 3.1.1.45). Catalysed by carboxymethylenebutenolidase: D0C37_14260.
